A KEGG organism pathway
Organism: Companilactobacillus zhachilii (Prokaryotes > Bacteria > Bacilli > Companilactobacillus)
Projected from a reference pathway through KEGG orthologs, so not all of it need apply to this organism.

Genes:
- mfd (D1B17_02200): transcription-repair coupling factor [K03723; EC 5.6.2.4]
- D1B17_00035: excinuclease ABC subunit UvrA [K03701]
- uvrA (D1B17_08895): excinuclease ABC subunit UvrA [K03701]
- uvrB (D1B17_08900): excinuclease ABC subunit UvrB [K03702]
- uvrC (D1B17_05550): excinuclease ABC subunit UvrC [K03703]
- D1B17_00080: hypothetical protein [K03657; EC 5.6.2.4]
- D1B17_02000: ATP-dependent DNA helicase [K03657; EC 5.6.2.4]
- D1B17_03880: ATP-dependent helicase [K03657; EC 5.6.2.4]
- pcrA (D1B17_09825): DNA helicase PcrA [K03657; EC 5.6.2.4]
- polA (D1B17_07995): DNA polymerase I [K02335; EC 2.7.7.7]
- ligA (D1B17_09820): NAD-dependent DNA ligase LigA [K01972; EC 6.5.1.2]

This pathway is Nucleotide excision repair - Companilactobacillus zhachilii.
KEGG pathway lzh03420
Class: Genetic Information Processing > Replication and repair

Nucleotide excision repair (NER) is a mechanism to recognize and repair bulky DNA damage caused by compounds, environmental carcinogens, and exposure to UV-light. In humans hereditary defects in the NER pathway are linked to at least three diseases: xeroderma pigmentosum (XP), Cockayne syndrome (CS), and trichothiodystrophy (TTD). The repair of damaged DNA involves at least 30 polypeptides within two different sub-pathways of NER known as transcription-coupled repair (TCR-NER) and global genome repair (GGR-NER). TCR refers to the expedited repair of lesions located in the actively transcribed strand of genes by RNA polymerase II (RNAP II). In GGR-NER the first step of damage recognition involves XPC-hHR23B complex together with XPE complex (in prokaryotes, uvrAB complex). The following steps of GGR-NER and TCR-NER are similar.
